Propanoate degradation in Acidovorax kalamii

Class: Organic acid metabolism. Proteins placed by automatic annotation (unreviewed entries).

Member: aconitate hydratase (EC 4.2.1.3); 2-methylisocitrate dehydratase (EC 4.2.1.99). Genes: acnB (CBY09_05395, A0A235ERL0)
  citrate = D-threo-isocitrate [RHEA:10336]
  (2S,3R)-3-hydroxybutane-1,2,3-tricarboxylate = 2-methyl-cis-aconitate + H2O [RHEA:17941]
